Glycerophospholipid metabolism in Bifidobacterium moraviense

Class: Membrane lipid metabolism. Proteins placed by automatic annotation (unreviewed entries).

Member: glycerol-3-phosphate dehydrogenase [NAD(P)(+)] (EC 1.1.1.94); glycerol-3-phosphate dehydrogenase (NAD(+)) (EC 1.1.1.8). Genes: gpsA (G1C96_1242, A0A7Y0F286)
  sn-glycerol 3-phosphate + NAD(+) = dihydroxyacetone phosphate + NADH + H(+) [RHEA:11092]
  sn-glycerol 3-phosphate + NADP(+) = dihydroxyacetone phosphate + NADPH + H(+) [RHEA:11096]
